Organism: Geotrichum candidum. Proteins placed by automatic annotation (unreviewed entries).

Sub-pathway: S-methyl-5-thio-alpha-D-ribose 1-phosphate from S-methyl-5'-thioadenosine (phosphorylase route)
Step 1 of 1: S-methyl-5'-thioadenosine phosphorylase (EC 2.4.2.28). Genes: MEU1 (BN980_GECA06s01737g, A0A0J9X9N5)
  S-methyl-5'-thioadenosine + phosphate = 5-(methylsulfanyl)-alpha-D-ribose 1-phosphate + adenine [RHEA:11852]

Sub-pathway: L-methionine from S-methyl-5-thio-alpha-D-ribose 1-phosphate
Step 1 of 6: S-methyl-5-thioribose-1-phosphate isomerase (EC 5.3.1.23). Genes: MRI1 (BN980_GECA25s00472g, A0A0J9XJW0)
  5-(methylsulfanyl)-alpha-D-ribose 1-phosphate = 5-(methylsulfanyl)-D-ribulose 1-phosphate [RHEA:19989]
Step 2 of 6: methylthioribulose 1-phosphate dehydratase (EC 4.2.1.109). Genes: MDE1 (BN980_GECA18s00285g, A0A0J9XHS1)
  5-(methylsulfanyl)-D-ribulose 1-phosphate = 5-methylsulfanyl-2,3-dioxopentyl phosphate + H2O [RHEA:15549]
Step 5 of 6: acireductone dioxygenase (Fe(2+)-requiring) (EC 1.13.11.54); acireductone dioxygenase (Ni(2+)-requiring) (EC 1.13.11.53). Genes: ADI1 (BN980_GECA03s04399g, A0A0J9X760)
  1,2-dihydroxy-5-(methylsulfanyl)pent-1-en-3-one + O2 = 4-methylsulfanyl-2-oxobutanoate + formate + 2 H(+) [RHEA:24504]
  1,2-dihydroxy-5-(methylsulfanyl)pent-1-en-3-one + O2 = 3-(methylsulfanyl)propanoate + CO + formate + 2 H(+) [RHEA:14161]

Pathway: L-methionine biosynthesis via salvage pathway (amino-acid biosynthesis) in Geotrichum candidum.
